One subsystem of Chlorella Ohadii GEM (fayazsoleymani/c_ohadii_GEM), a genome-scale metabolic model of Chlorella ohadii: 15 reactions and 23 genes.

- METHYLENE-THF-GLU-N + NADH + H+ -> 5-METHYL-THF-GLU-N + NAD+ in the cytoplasm. 5,10-methylenetetrahydrofolate reductase;methylene tetrahydrofolate reductase (EC 1.5.1.20), encoded by KAI7836906.1.
- 5-METHYL-THF-GLU-N + L-homocysteine -> THF-GLU-N + L-methionine in the cytoplasm. methionine synthase;cob(I)alamin-dependent methionine synthase (EC 2.1.1.13), encoded by KAI7837900.1 or KAI7838967.1.
- DIHYDROFOLATE-GLU-N + NADPH + H+ -> NADP+ + THF-GLU-N in the cytoplasm. dihydrofolate reductase (EC 1.5.1.3), encoded by KAI7835631.1 or KAI7835628.1.
- C36-phenolphthiodiolenone A + H+ + NADPH -> C36-phenolphthiodiolone A + NADP+ in the mitochondrion. C36-phenolphthiodiolenone A reductase, encoded by KAI7842589.1.
- 3-methyl-2-oxobutanoate [chloroplast] -> 3-methyl-2-oxobutanoate [mitochondrion]. tRXN_2-KETO-ISOVALERATE_ch_mi, no gene assigned.
- L-histidine [mitochondrion] -> L-histidine [cytoplasm]. tRXN_HIS_mi_cy, no gene assigned.
- UMP [mitochondrion] -> UMP [cytoplasm]. tRXN_UMP_mi_cy, no gene assigned.
- hn [extracellular] -> hn [endoplasmicReticulum]. tRXN_C00205_ex_en, no gene assigned.
- L-alanine + hydroxypyruvate -> L-serine + pyruvate in the cytoplasm. serine--pyruvate aminotransferase;serine-pyruvate aminotransferase (EC 2.6.1.51), encoded by KAI7845829.1.
- H+ + NADPH + L-aspartyl-4-phosphate -> phosphate + NADP+ + L-aspartate 4-semialdehyde in the mitochondrion. aspartate-semialdehyde dehydrogenase;aspartate semialdehyde dehydrogenase;aspartate-beta-semialdehyde dehydrogenase (EC 1.2.1.11), encoded by KAI7841084.1.
- (S)-1-pyrroline-5-carboxylate + NADH + H+ -> NAD+ + L-proline in the cytoplasm. L-Proline:NAD+ 5-oxidoreductase, encoded by KAI7838954.1 and KAI7843958.1.
- Anthranilate [chloroplast] -> anthranilate [cytoplasm]. tRXN_ANTHRANILATE_ch_cy, no gene assigned. Closed in the default model.
- 4-Aminobutanal [endoplasmicReticulum] -> 4-Aminobutanal [mitochondrion]. tRXN_4-AMINO-BUTYRALDEHYDE_en_mi, no gene assigned. Closed in the default model.
- chlorophyll b + NADH-P-OR-NOP -> 71-hydroxychlorophyll a + NAD-P-OR-NOP in the chloroplast. chlorophyll b reductase;chlorophyll(ide) b reductase (EC 1.1.1.294), encoded by KAI7837531.1 or KAI7837532.1 or KAI7835635.1 or KAI7836103.1 or KAI7843091.1 or KAI7844522.1.
- NAD-P-OR-NOP + Plastoquinols -> H+ + NADH-P-OR-NOP + PLASTOQUINONE in the chloroplast. NAD(P)H: plastoquinone dehydrogenase (EC 1.6.5.2), encoded by KAI7846469.1 or KAI7841455.1 or KAI7836386.1 or KAI7836387.1 or KAI7837412.1 or KAI7837687.1 or KAI7837688.1.

Genes: KAI7836906.1, KAI7837531.1, KAI7837532.1, KAI7835635.1, KAI7836103.1, KAI7843091.1, KAI7844522.1, KAI7835631.1, KAI7835628.1, KAI7837900.1, KAI7838967.1, KAI7842589.1, KAI7845829.1, KAI7841084.1, KAI7846469.1, KAI7841455.1, KAI7836386.1, KAI7836387.1, KAI7837412.1, KAI7837687.1, KAI7837688.1, KAI7838954.1, KAI7843958.1

Subsystem: folate transformations II (plants)